L-valine biosynthesis in Methanoregula formicica SMSP

Class: Amino-acid biosynthesis. Proteins placed by automatic annotation (unreviewed entries).

Sub-pathway: L-valine from pyruvate
Step 1 of 4: acetolactate synthase (EC 2.2.1.6). Genes: Metfor_1685 (L0HDC9), Metfor_1684 (U3GM72)
  2 pyruvate + H(+) = (2S)-2-acetolactate + CO2 [RHEA:25249]
Step 2 of 4: ketol-acid reductoisomerase (NADP(+)) (EC 1.1.1.86); ketol-acid reductoisomerase [NAD(P)(+)] (EC 1.1.1.383); ketol-acid reductoisomerase (NAD(+)) (EC 1.1.1.382). Genes: ilvC (Metfor_2711, L0HIV9)
  (2R)-2,3-dihydroxy-3-methylbutanoate + NADP(+) = (2S)-2-acetolactate + NADPH + H(+) [RHEA:22068]
  (2R,3R)-2,3-dihydroxy-3-methylpentanoate + NADP(+) = (S)-2-ethyl-2-hydroxy-3-oxobutanoate + NADPH + H(+) [RHEA:13493]
  (2R)-2,3-dihydroxy-3-methylbutanoate + NAD(+) = (2S)-2-acetolactate + NADH + H(+) [RHEA:30627]
Step 3 of 4: dihydroxy-acid dehydratase (EC 4.2.1.9). Genes: ilvD (Metfor_1657, L0HFY9)
  (2R)-2,3-dihydroxy-3-methylbutanoate = 3-methyl-2-oxobutanoate + H2O [RHEA:24809]
  (2R,3R)-2,3-dihydroxy-3-methylpentanoate = (S)-3-methyl-2-oxopentanoate + H2O [RHEA:27694]
Step 4 of 4: branched-chain-amino-acid transaminase (EC 2.6.1.42). Genes: ilvE (Metfor_1744, L0HHH2)
  L-leucine + 2-oxoglutarate = 4-methyl-2-oxopentanoate + L-glutamate [RHEA:18321]
  L-valine + 2-oxoglutarate = 3-methyl-2-oxobutanoate + L-glutamate [RHEA:24813]
  L-isoleucine + 2-oxoglutarate = (S)-3-methyl-2-oxopentanoate + L-glutamate [RHEA:24801]
